EMBL GEMs Mahella australiensis 50 1 BON: Lipids
Organism: Mahella australiensis 50 1 BON
3 reactions and 3 genes.
The model file names no subsystems; reactions are grouped by the subsystem or pathway that their identifiers have in BiGG, VMH, KEGG or MetaCyc, so a group may be only a fragment of its pathway.

1. Acetyl CoA C acyltransferase  decanoyl CoA (ACACT5r_1), EC 2.3.1.16
   Acetyl-CoA + Decanoyl CoA ⇌ 3-Oxododecanoyl-CoA + Coenzyme A  (cytosol)

2. Acyl CoA dehydrogenase  decanoyl CoA (ACOAD4_1), EC 1.1.1, 1.3.99.3
   Nicotinamide adenine dinucleotide + Decanoyl CoA ⇌ Trans-Dec-2-enoyl-CoA + H+ + Nicotinamide adenine dinucleotide - reduced  (cytosol)
   Genes: WP_013780941.1

3. B-ketoacyl synthetase (n-C14:0) (KAS2), EC 2.3.1.41
   Acetyl-CoA + 17 H+ + 6 Malonyl-CoA + 12 Nicotinamide adenine dinucleotide phosphate - reduced → 6 CO2 + 7 Coenzyme A + 5 H2O + 12 Nicotinamide adenine dinucleotide phosphate + Tetradecanoate (n-C14:0)  (cytosol)
   Genes: WP_013780673.1 and WP_013780678.1